One subsystem of AGORA2 Escherichia coli ERR2221128, a genome-scale metabolic model of Escherichia coli ERR2221128, version 2.01: 13 reactions and 12 genes.

reaction | equation | compartment | EC | gene rule | PMID
adenylsuccinate lyase | N6-(1,2-Dicarboxyethyl)-AMP ⇌ AMP + Fumarate | cytosol | 4.3.2.2 | ERR2221128.contigs.RAST.CDS.2157 | -
adenylosuccinate lyase | (S)-2-[5-Amino-1-(5-phospho-D-ribosyl)imidazole-4-carboxamido]succinate ⇌ 5-Amino-1-(5-Phospho-D-ribosyl)imidazole-4-carboxamide + Fumarate | cytosol | 4.3.2.2 | ERR2221128.contigs.RAST.CDS.2157 | -
Phosphoribosylaminoimidazolecarboxamide Formyltransferase | 10-Formyltetrahydrofolate + 5-Amino-1-(5-Phospho-D-ribosyl)imidazole-4-carboxamide ⇌ 5-Formamido-1-(5-phospho-D-ribosyl)imidazole-4-carboxamide + 5,6,7,8-Tetrahydrofolate | cytosol | 2.1.2.3 | ERR2221128.contigs.RAST.CDS.1077 and ERR2221128.contigs.RAST.CDS.1077 | -
IMP Cyclohydrolase | H2O + IMP ⇌ 5-Formamido-1-(5-phospho-D-ribosyl)imidazole-4-carboxamide | cytosol | 2.1.2.3, 3.5.4.10 | ERR2221128.contigs.RAST.CDS.1077 and ERR2221128.contigs.RAST.CDS.1077 | -
Glutamine Phosphoribosyldiphosphate Amidotransferase | L-glutamine + H2O + 5-Phospho-alpha-D-ribose 1-diphosphate → L-glutamate + Diphosphate + 5-Phospho-beta-D-ribosylamine | cytosol | 2.4.2.14 | ERR2221128.contigs.RAST.CDS.2843 | -
phosphoribosylglycinamide synthetase | ATP + Glycine + 5-Phospho-beta-D-ribosylamine → ADP + N1-(5-Phospho-D-ribosyl)glycinamide + H+ + phosphate | cytosol | 6.3.4.13 | ERR2221128.contigs.RAST.CDS.1076 | -
phosphoribosylglycinamide formyltransferase, irreversible | 10-Formyltetrahydrofolate + N1-(5-Phospho-D-ribosyl)glycinamide → N2-Formyl-N1-(5-phospho-D-ribosyl)glycinamide + H+ + 5,6,7,8-Tetrahydrofolate | cytosol | 2.1.2.2 | ERR2221128.contigs.RAST.CDS.2992 | -
Phosphoribosylformylglycinamidine Synthase | ATP + N2-Formyl-N1-(5-phospho-D-ribosyl)glycinamide + L-glutamine + H2O → ADP + 2-(Formamido)-N1-(5-phospho-D-ribosyl)acetamidine + L-glutamate + H+ + phosphate | cytosol | 6.3.5.3 | ERR2221128.contigs.RAST.CDS.3050 and unknown gene and ERR2221128.contigs.RAST.CDS.3050 | -
phosphoribosylaminoimidazole synthase | ATP + 2-(Formamido)-N1-(5-phospho-D-ribosyl)acetamidine → ADP + 5-amino-1-(5-phospho-D-ribosyl)imidazole + 2 H+ + phosphate | cytosol | 6.3.3.1 | ERR2221128.contigs.RAST.CDS.2991 | -
Phosphoribosylaminoimidazole carboxylase | 5-amino-1-(5-phospho-D-ribosyl)imidazole + ATP + Bicarbonate → 5-amino-1-(5-phospho-D-ribosyl)imidazole-4-carboxylate + ADP + H+ + phosphate | cytosol | 4.1.1.21 | ERR2221128.contigs.RAST.CDS.3594 and ERR2221128.contigs.RAST.CDS.3593 | -
phosphoribosylaminoimidazolesuccinocarboxamide synthase | 5-amino-1-(5-phospho-D-ribosyl)imidazole-4-carboxylate + L-aspartate + ATP → (S)-2-[5-Amino-1-(5-phospho-D-ribosyl)imidazole-4-carboxamido]succinate + ADP + H+ + phosphate | cytosol | 6.3.2.6 | ERR2221128.contigs.RAST.CDS.2979 | -
GAR transformylase-T | ATP + Formate + N1-(5-Phospho-D-ribosyl)glycinamide → ADP + N2-Formyl-N1-(5-phospho-D-ribosyl)glycinamide + H+ + phosphate | cytosol | 2.1.2.- | ERR2221128.contigs.RAST.CDS.3938 | -
Insosine Kinase | ATP + Inosine → ADP + H+ + IMP | cytosol | 2.7.1.73 | ERR2221128.contigs.RAST.CDS.4162 | -

Genes: ERR2221128.contigs.RAST.CDS.2157, ERR2221128.contigs.RAST.CDS.1077, ERR2221128.contigs.RAST.CDS.3594, ERR2221128.contigs.RAST.CDS.3593, ERR2221128.contigs.RAST.CDS.2992, ERR2221128.contigs.RAST.CDS.3938, ERR2221128.contigs.RAST.CDS.2843, ERR2221128.contigs.RAST.CDS.4162, ERR2221128.contigs.RAST.CDS.1076, ERR2221128.contigs.RAST.CDS.2991, ERR2221128.contigs.RAST.CDS.2979, ERR2221128.contigs.RAST.CDS.3050

Subsystem: Purine synthesis